Organism: Desulfurispirillum indicum S5. Proteins placed by automatic annotation (unreviewed entries).

Sub-pathway: XMP from IMP
Step 1 of 1: IMP dehydrogenase (EC 1.1.1.205). Genes: guaB (Selin_0988, E6W362)
  IMP + NAD(+) + H2O = XMP + NADH + H(+) [RHEA:11708]

Pathway: XMP biosynthesis via de novo pathway (purine metabolism) in Desulfurispirillum indicum S5.
